Biotin biosynthesis in Collimonas fungivorans Ter331

Class: Cofactor biosynthesis. Proteins placed by automatic annotation (unreviewed entries).

Sub-pathway: 7,8-diaminononanoate from 8-amino-7-oxononanoate (SAM route)
Step 1 of 1: adenosylmethionine--8-amino-7-oxononanoate transaminase (EC 2.6.1.62). Genes: bioA (CFU_4254, G0AEE5)
  (8S)-8-amino-7-oxononanoate + S-adenosyl-L-methionine = S-adenosyl-4-methylsulfanyl-2-oxobutanoate + (7R,8S)-7,8-diammoniononanoate [RHEA:16861]

Sub-pathway: biotin from 7,8-diaminononanoate
Step 1 of 2: dethiobiotin synthase (EC 6.3.3.3). Genes: bioD (CFU_4253, G0AEE4)
  (7R,8S)-7,8-diammoniononanoate + CO2 + ATP = (4R,5S)-dethiobiotin + ADP + phosphate + 3 H(+) [RHEA:15805]
Step 2 of 2: biotin synthase (EC 2.8.1.6). Genes: bioB (CFU_4252, G0AEE3)
  (4R,5S)-dethiobiotin + (sulfur carrier)-SH + 2 reduced [2Fe-2S]-[ferredoxin] + 2 S-adenosyl-L-methionine = (sulfur carrier)-H + biotin + 2 5'-deoxyadenosine + 2 L-methionine + 2 oxidized [2Fe-2S]-[ferredoxin] [RHEA:22060]

Not placed at a step:
Member: malonyl-[acyl-carrier protein] O-methyltransferase (EC 2.1.1.197). Genes: bioC (CFU_4006, G0AFA1)
  malonyl-[ACP] + S-adenosyl-L-methionine = malonyl-[ACP] methyl ester + S-adenosyl-L-homocysteine [RHEA:17105]
Member: 8-amino-7-oxononanoate synthase (EC 2.3.1.47). Genes: bioF (CFU_4255, G0AEE6)
  6-carboxyhexanoyl-[ACP] + L-alanine + H(+) = (8S)-8-amino-7-oxononanoate + holo-[ACP] + CO2 [RHEA:42288]
